Organism: Carica papaya
Source: MapMan bin assignment (PLAZA 5.0)

Genes assigned to this bin (2):
- Cpa.g.sc2.149
- Cpa.g.sc2.153

MapMan bin: RNA processing > messenger ribonucleoparticle (mRNP) export > TREX/THO mRNP trafficking complex > THO subcomplex > component THOC2/Tho2
Identifier: 16.10.1.1.2
Parent bin: RNA processing > messenger ribonucleoparticle (mRNP) export > TREX/THO mRNP trafficking complex > THO subcomplex
